Organism: Prevotella intermedia ATCC 25611 = DSM 20706
Category: Metabolic
Propagated by homology from PW000817

Summary
The biosynthesis of threonine starts with oxalacetic acid interacting with an L-glutamic acid through an aspartate aminotransferase resulting in a oxoglutaric acid and an L-aspartic acid. The latter compound is then phosphorylated by an ATP driven Aspartate kinase resulting in an a release of an ADP and an L-aspartyl-4-phosphate. L-aspartyl-4-phosphate then interacts with a hydrogen ion through an NADPH driven aspartate semialdehyde dehydrogenase resulting in the release of a phosphate, an NADP and a L-aspartate-semialdehyde. The latter compound interacts with a hydrogen ion through a NADPH driven aspartate kinase / homoserine dehydrogenase resulting in the release of an NADP and a L-homoserine. L-homoserine is phosphorylated through an ATP driven homoserine kinase resulting in the release of an ADP, a hydrogen ion and a O-phosphohomoserine. O-phosphohomoserine then interacts with a water molecule and threonine synthase resulting in the release of a phosphate and an L-threonine.

Reactions among these elements
1. L-Aspartate-semialdehyde + Phosphate + NADP <= L-Aspartyl-4-phosphate + NADPH + Hydrogen Ion; enzyme: Aspartate-semialdehyde dehydrogenase

Proteins
2-amino-3-ketobutyrate coenzyme A ligase; Leucine--tRNA ligase; Aspartokinase; Aspartate-semialdehyde dehydrogenase; 4-diphosphocytidyl-2-C-methyl-D-erythritol kinase; Phosphotransferase

Genes in the diagram
kbl, BWX39_10135, leuS, BWX39_05025, asd, ispE, mnmG, BWX39_07955, BWX39_06930

Compounds and other labels in the diagram
a [protein]-(L-serine/L-threonine) ; a [protein]-(L-serine/L-threonine) phosphate; Acetyl-CoA; Adenosine diphosphate; Adenosine triphosphate; Aminomalonic acid; Calcium; Coenzyme A; Glycine; Hydrogen Ion; L-2-Amino-3-oxobutanoic acid; L-Aspartate-semialdehyde; L-Aspartic acid; L-Aspartyl-4-phosphate; L-Glutamic acid; L-Homoserine; L-Threonine; NAD; NADH; NAD  H+; NADP; NADPH; O-Phosphohomoserine; Oxalacetic acid; Oxoglutaric acid; Phosphate; Protein; Pyridoxal 5'-phosphate; Uridine; Water; Zinc (II) ion

Pathway: Threonine Biosynthesis (PW409325)